One subsystem of Gut microbiome atlas model msp_0981, a genome-scale metabolic model of unclassified Holdemanella (metagenomic species pangenome msp_0981): 17 reactions.
The model file names no subsystems; reactions are grouped by the subsystem or pathway that their identifiers have in BiGG, VMH, KEGG or MetaCyc, so a group may be only a fragment of its pathway.

reaction | equation | compartment | EC | gene rule | PMID
L-Tyrosine:tRNA(Tyr) ligase (AMP-forming) | ATP + H+ + L-Tyrosine + tRNA(Tyr) => PPi + AMP + L-Tyrosyl-tRNA(Tyr) | cytosol | 6.1.1.1 | - | -
L-Alanine:tRNA(Ala) ligase (AMP-forming) | ATP + L-Alanine + H+ + tRNA(Ala) => PPi + AMP + L-Alanyl-tRNA | cytosol | 6.1.1.7 | - | -
L-Arginine:tRNA(Arg) ligase (AMP-forming) | ATP + L-Arginine + H+ + tRNA(Arg) => PPi + AMP + L-Arginyl-tRNA | cytosol | 6.1.1.19 | - | -
L-Asparagine:tRNA(Asn) ligase (AMP-forming) | ATP + H+ + L-Asparagine + tRNA(Asn) => PPi + AMP + Asn-tRNA(Asn) | cytosol | 6.1.1.22 | - | -
L-Cysteine:tRNA(Cys) ligase (AMP-forming) | ATP + H+ + L-Cysteine + tRNA(Cys) => PPi + AMP + L-Cysteinyl-tRNA(Cys) | cytosol | 6.1.1.16 | - | -
Glycine:tRNA(Gly) ligase (AMP-forming) | ATP + Glycine + H+ + tRNA(Gly) => PPi + AMP + Glycyl-tRNA(Gly) | cytosol | 6.1.1.14 | - | -
L-Histidine:tRNA(His) ligase (AMP-forming) | ATP + H+ + L-Histidine + tRNA(His) => PPi + AMP + L-Histidyl-tRNA(His) | cytosol | 6.1.1.21 | - | -
L-Isoleucine:tRNA(Ile) ligase (AMP-forming) | ATP + H+ + L-Isoleucine + tRNA(Ile) => PPi + AMP + L-Isoleucyl-tRNA(Ile) | cytosol | 6.1.1.5 | - | -
L-Leucine:tRNA(Leu) ligase (AMP-forming) | ATP + H+ + L-Leucine + tRNA(Leu) => PPi + AMP + L-Leucyl-tRNA | cytosol | 6.1.1.4 | - | -
L-Methionine:tRNAMet ligase (AMP-forming) | ATP + L-Methionine + H+ + tRNA(Met) => PPi + AMP + L-Methionyl-tRNA | cytosol | 6.1.1.10 | - | -
L-Phenylalanine:tRNA(Ala) ligase (AMP-forming) | ATP + L-Phenylalanine + H+ + tRNA(Phe) => PPi + AMP + L-Phenylalanyl-tRNA(Phe) | cytosol | 6.1.1.20 | - | -
L-Proline:tRNA(Pro) ligase (AMP-forming) | ATP + H+ + L-Proline + tRNA(Pro) => PPi + AMP + L-Prolyl-tRNA(Pro) | cytosol | 6.1.1.15 | - | -
L-Serine:tRNA(Ser) ligase (AMP-forming) | ATP + L-Serine + tRNA(Ser) => PPi + AMP + L-Seryl-tRNA(Ser) | cytosol | 6.1.1.11 | - | -
L-Threonine:tRNA(Thr) ligase (AMP-forming) | ATP + L-Threonine + tRNA(Thr) => PPi + AMP + L-Threonyl-tRNA(Thr) | cytosol | 6.1.1.3 | - | -
L-Tryptophan -tRNA(Trp) ligase (AMP-forming) | ATP + L-Tryptophan + H+ + tRNA(Trp) => PPi + AMP + L-Tryptophanyl-tRNA(Trp) | cytosol | 6.1.1.2 | - | -
L-Valine:tRNAVal ligase (AMP-forming) | ATP + H+ + L-Valine + tRNA(Val) => PPi + AMP + L-Valyl-tRNA(Val) | cytosol | 6.1.1.9 | - | -
L-Aspartate:tRNA(Asp) ligase (AMP-forming) | ATP + L-Aspartate + H+ + tRNA(Asp) => PPi + AMP + L-Aspartyl-tRNA(Asp) | cytosol | 6.1.1.12, 6.1.1.23 | - | -

Subsystem: Aminoacyl-tRNA biosynthesis